Pathway: Pinene, camphor and geraniol degradation - Desulfitobacterium hafniense DCB-2
KEGG pathway dhd00907
Organism: Desulfitobacterium hafniense DCB-2 (Prokaryotes > Bacteria > Clostridia > Desulfitobacterium)
Genes are placed on KEGG's reference pathway by orthology. The organism may not use every step.
Class: Metabolism > Metabolism of terpenoids and polyketides

## Reactions
* 7-Methyl-3-oxo-6-octenoyl-CoA => 5-Methylhex-4-enoyl-CoA. 7-Methyl-3-oxo-6-octenoyl-CoA + CoA <=> 5-Methylhex-4-enoyl-CoA + Acetyl-CoA (R08091, EC 2.3.1.16). Catalysed by acetyl-CoA acyltransferase: Dhaf_4531.
* 5-Methyl-3-oxo-4-hexenoyl-CoA => 3-Methylcrotonyl-CoA. 5-Methyl-3-oxo-4-hexenoyl-CoA + CoA <=> 3-Methylcrotonyl-CoA + Acetyl-CoA (R08095, EC 2.3.1.16). Catalysed by acetyl-CoA acyltransferase: Dhaf_4531.
